Pathway: Steroid degradation - Vibrio sabulosilitoris MAO6
KEGG pathway vsb00984
Organism: Vibrio sabulosilitoris MAO6
Projected from a reference pathway through KEGG orthologs, so not all of it need apply to this organism.
Only part of this genome's gene assignments is listed here.
Class: Metabolism > Xenobiotics biodegradation and metabolism

Reactions
3-[(3aS,4S,5R,7aS)-5-Hydroxy-7a-methyl-1-oxooctahydro-1H-inden-4-yl]-3-oxopropanoyl-CoA => Acetyl-CoA + (3aS,4S,5R,7aS)-5-Hydroxy-7a-methyl-1-oxooctahydro-1H-indene-4-carboxyl-CoA. 3-[(3aS,4S,5R,7aS)-5-Hydroxy-7a-methyl-1-oxooctahydro-1H-inden-4-yl]-3-oxopropanoyl-CoA + CoA <=> (3aS,4S,5R,7aS)-5-Hydroxy-7a-methyl-1-oxooctahydro-1H-indene-4-carboxyl-CoA + Acetyl-CoA (R13479, EC 2.3.1.16). Catalysed by acetyl-CoA acyltransferase: fadA (MAO6_03710).
9-Carboxy-6-methyl-3,7-dioxononanoyl-CoA => Acetyl-CoA + 7-Carboxy-4-methyl-5-oxoheptanoyl-CoA. 9-Carboxy-6-methyl-3,7-dioxononanoyl-CoA + CoA <=> 7-Carboxy-4-methyl-5-oxoheptanoyl-CoA + Acetyl-CoA (R13483, EC 2.3.1.16). Catalysed by acetyl-CoA acyltransferase: fadA.
3,24-Dioxocholest-4-en-26-oyl-CoA => Propanoyl-CoA + 3-Oxochol-4-en-24-oyl-CoA. 3,24-Dioxocholest-4-en-26-oyl-CoA + CoA <=> 3-Oxochol-4-en-24-oyl-CoA + Propanoyl-CoA (R13467, EC 2.3.1.16). Catalysed by acetyl-CoA acyltransferase: fadA.
3,22-Dioxochol-4-en-24-oyl-CoA => Acetyl-CoA + 3-Oxopregnene-20-carboxyl-CoA. 3,22-Dioxochol-4-en-24-oyl-CoA + CoA <=> 3-Oxopregnene-20-carboxyl-CoA + Acetyl-CoA (R13471, EC 2.3.1.16). Catalysed by acetyl-CoA acyltransferase: fadA.
